# Limonene and pinene degradation - Chromobacterium rhizoryzae
KEGG pathway crz00903
Organism: Chromobacterium rhizoryzae (Prokaryotes > Bacteria > Betaproteobacteria > Chromobacterium)
Derived from the reference map by orthology, which does not show that the pathway is active here.
Class: Metabolism > Metabolism of terpenoids and polyketides

Reactions:
  (3S,6R)-6-Isopropenyl-3-methyl-2-oxo-oxepanone => (5R)-6-Hydroxy-5-isopropenyl-2-methylhexanoate. (3S,6R)-6-Isopropenyl-3-methyl-2-oxo-oxepanone + H2O <=> (5R)-6-Hydroxy-5-isopropenyl-2-methylhexanoate (R06391, EC 3.1.1.83). Catalysed by epsilon-lactone hydrolase: D1345_16310.
  (4R,7R)-4-Isopropenyl-7-methyl-2-oxo-oxepanone => (3R)-6-Hydroxy-3-isopropenyl-heptanoate. (4R,7R)-4-Isopropenyl-7-methyl-2-oxo-oxepanone + H2O <=> (3R)-6-Hydroxy-3-isopropenyl-heptanoate (R06390, EC 3.1.1.83). Catalysed by epsilon-lactone hydrolase: D1345_16310.
  (3S,6S)-6-Isopropenyl-3-methyl-2-oxo-oxepanone => (5S)-6-Hydroxy-5-isopropenyl-2-methylhexanoate. (3S,6S)-6-Isopropenyl-3-methyl-2-oxo-oxepanone + H2O <=> (5S)-6-Hydroxy-5-isopropenyl-2-methylhexanoate (R06393, EC 3.1.1.83). Catalysed by epsilon-lactone hydrolase: D1345_16310.
  (4S,7R)-4-Isopropenyl-7-methyl-2-oxo-oxepanone => (3S)-6-Hydroxy-3-isopropenyl-heptanoate. (4S,7R)-4-Isopropenyl-7-methyl-2-oxo-oxepanone + H2O <=> (3S)-6-Hydroxy-3-isopropenyl-heptanoate (R06392, EC 3.1.1.83). Catalysed by epsilon-lactone hydrolase: D1345_16310.

Compounds on the reference map, across all species:
(S)-Limonene; (-)-trans-Carveol; (-)-Carvone; (-)-Perillyl alcohol; Perillyl aldehyde; (R)-Limonene; Limonene-1,2-epoxide; Limonene-1,2-diol; (+)-(S)-Carvone; (4R,6R)-cis-Carveol; (1R,2R,4R)-Dihydrocarveol; (1R,2S,4R)-Neo-dihydrocarveol; (1R,4R)-Dihydrocarvone; (1S,2S,4R)-Iso-dihydrocarveol; (1S,2R,4R)-Neoiso-dihydrocarveol; (1S,4R)-Iso-dihydrocarvone; (4R,7R)-4-Isopropenyl-7-methyl-2-oxo-oxepanone; (3S,6R)-6-Isopropenyl-3-methyl-2-oxo-oxepanone; (3R)-6-Hydroxy-3-isopropenyl-heptanoate; (3R)-3-Isopropenyl-6-oxoheptanoate; (5R)-6-Hydroxy-5-isopropenyl-2-methylhexanoate; (3R)-3-Isopropenyl-6-oxoheptanoyl-CoA; (4S,6S)-cis-Carveol; (+)-trans-Carveol; (1R,2S,4S)-Neoiso-dihydrocarveol; (1R,2R,4S)-Iso-dihydrocarveol; (1R,4S)-Iso-dihydrocarvone; (1S,2S,4S)-Dihydrocarveol; (4S,7R)-4-Isopropenyl-7-methyl-2-oxo-oxepanone; (1S,4S)-Dihydrocarvone; (1S,2R,4S)-Neo-dihydrocarveol; (3S)-6-Hydroxy-3-isopropenyl-heptanoate; (3S,6S)-6-Isopropenyl-3-methyl-2-oxo-oxepanone; (3S)-3-Isopropenyl-6-oxoheptanoate; (5S)-6-Hydroxy-5-isopropenyl-2-methylhexanoate; (3S)-3-Isopropenyl-6-oxoheptanoyl-CoA; Perillic acid; Perillyl-CoA; 2-Hydroxy-4-isopropenylcyclohexane-1-carboxyl-CoA; 4-Isopropenyl-2-oxy-cyclohexanecarboxyl-CoA; 3-Isopropenylpimelyl-CoA; (1S,4R)-1-Hydroxy-2-oxolimonene; (4R)-7-Hydroxy-4-isopropenyl-7-methyl-2-oxo-oxepanone; (4S)-Limonene-1,2-epoxide; (1R,2R,4S)-Limonene-1,2-diol; (1R,4S)-1-Hydroxy-2-oxolimonene; (4S)-7-Hydroxy-4-isopropenyl-7-methyl-2-oxo-oxepanone
